MapMan bin: Chromatin organisation > post-translational histone modification > histone acetylation > NuA4 histone acetyltransferase complex > Piccolo module > component EAF6
Species: Solanum lycopersicum
Database: MapMan bin assignment (MapMan store resource 539)
Identifier: 12.3.2.1.1.2
Parent bin: Chromatin organisation > post-translational histone modification > histone acetylation > NuA4 histone acetyltransferase complex > Piccolo module

Genes assigned to this bin (2):
- LOC101252026 (uncharacterized LOC101252026)
- LOC101252527 (uncharacterized LOC101252527)
